L-lysine biosynthesis via DAP pathway in Inmirania thermothiophila

Class: Amino-acid biosynthesis. Proteins placed by automatic annotation (unreviewed entries).

Sub-pathway: (S)-tetrahydrodipicolinate from L-aspartate
Step 1 of 4: aspartate kinase (EC 2.7.2.4). Genes: EDC57_2526 (A0A3N1XUA5)
  L-aspartate + ATP = 4-phospho-L-aspartate + ADP [RHEA:23776]
Step 2 of 4: aspartate-semialdehyde dehydrogenase (EC 1.2.1.11). Genes: asd (EDC57_2053, A0A3N1Y1Z5)
  L-aspartate 4-semialdehyde + phosphate + NADP(+) = 4-phospho-L-aspartate + NADPH + H(+) [RHEA:24284]
Step 3 of 4: 4-hydroxy-tetrahydrodipicolinate synthase (EC 4.3.3.7). Genes: dapA (EDC57_2499, A0A3N1XUF6)
  L-aspartate 4-semialdehyde + pyruvate = (2S,4S)-4-hydroxy-2,3,4,5-tetrahydrodipicolinate + H2O + H(+) [RHEA:34171]
Step 4 of 4: 4-hydroxy-tetrahydrodipicolinate reductase (EC 1.17.1.8). Genes: dapB (EDC57_1270, A0A3N1Y0N5)
  (S)-2,3,4,5-tetrahydrodipicolinate + NAD(+) + H2O = (2S,4S)-4-hydroxy-2,3,4,5-tetrahydrodipicolinate + NADH + H(+) [RHEA:35323]
  (S)-2,3,4,5-tetrahydrodipicolinate + NADP(+) + H2O = (2S,4S)-4-hydroxy-2,3,4,5-tetrahydrodipicolinate + NADPH + H(+) [RHEA:35331]

Sub-pathway: LL-2,6-diaminopimelate from (S)-tetrahydrodipicolinate (succinylase route)
Step 1 of 3: 2,3,4,5-tetrahydropyridine-2,6-dicarboxylate N-succinyltransferase (EC 2.3.1.117). Genes: dapD (EDC57_1406, A0A3N1Y063)
  (S)-2,3,4,5-tetrahydrodipicolinate + succinyl-CoA + H2O = (S)-2-succinylamino-6-oxoheptanedioate + CoA [RHEA:17325]
Step 3 of 3: succinyl-diaminopimelate desuccinylase (EC 3.5.1.18). Genes: dapE (EDC57_1405, A0A3N1Y102)
  N-succinyl-(2S,6S)-2,6-diaminopimelate + H2O = (2S,6S)-2,6-diaminopimelate + succinate [RHEA:22608]

Sub-pathway: DL-2,6-diaminopimelate from LL-2,6-diaminopimelate
Step 1 of 1: diaminopimelate epimerase (EC 5.1.1.7). Genes: dapF (EDC57_0303, A0A3N1YAJ0)
  (2S,6S)-2,6-diaminopimelate = meso-2,6-diaminopimelate [RHEA:15393]

Sub-pathway: L-lysine from DL-2,6-diaminopimelate
Step 1 of 1: diaminopimelate decarboxylase (EC 4.1.1.20). Genes: lysA (EDC57_0302, A0A3N1Y6F6)
  meso-2,6-diaminopimelate + H(+) = L-lysine + CO2 [RHEA:15101]
